UDP-N-acetyl-alpha-D-glucosamine biosynthesis in Piscibacillus halophilus

Class: Nucleotide-sugar biosynthesis. Proteins placed by automatic annotation (unreviewed entries).

Sub-pathway: UDP-N-acetyl-alpha-D-glucosamine from N-acetyl-alpha-D-glucosamine 1-phosphate
Step 1 of 1: UDP-N-acetylglucosamine diphosphorylase (EC 2.7.7.23); glucosamine-1-phosphate N-acetyltransferase (EC 2.3.1.157). Genes: glmU (SAMN05216362_15416, A0A1H9M0S0)
  N-acetyl-alpha-D-glucosamine 1-phosphate + UTP + H(+) = UDP-N-acetyl-alpha-D-glucosamine + diphosphate [RHEA:13509]
  alpha-D-glucosamine 1-phosphate + acetyl-CoA = N-acetyl-alpha-D-glucosamine 1-phosphate + CoA + H(+) [RHEA:13725]
